AGORA2 Raoultella planticola ATCC 33531: Purine synthesis
Organism: Raoultella planticola ATCC 33531
13 reactions and 14 genes.

1. adenylsuccinate lyase, EC 4.3.2.2
   N6-(1,2-Dicarboxyethyl)-AMP ⇌ AMP + Fumarate  (cytosol)
   Genes: g.242501.CDS.4752 or g.242501.CDS.4752

2. adenylosuccinate lyase, EC 4.3.2.2
   (S)-2-[5-Amino-1-(5-phospho-D-ribosyl)imidazole-4-carboxamido]succinate ⇌ 5-Amino-1-(5-Phospho-D-ribosyl)imidazole-4-carboxamide + Fumarate  (cytosol)
   Genes: g.242501.CDS.4752 or g.242501.CDS.4752

3. Phosphoribosylaminoimidazolecarboxamide Formyltransferase, EC 2.1.2.3
   10-Formyltetrahydrofolate + 5-Amino-1-(5-Phospho-D-ribosyl)imidazole-4-carboxamide ⇌ 5-Formamido-1-(5-phospho-D-ribosyl)imidazole-4-carboxamide + 5,6,7,8-Tetrahydrofolate  (cytosol)
   Genes: g.242501.CDS.605 and g.242501.CDS.605

4. IMP Cyclohydrolase, EC 2.1.2.3, 3.5.4.10
   H2O + IMP ⇌ 5-Formamido-1-(5-phospho-D-ribosyl)imidazole-4-carboxamide  (cytosol)
   Genes: g.242501.CDS.605 and g.242501.CDS.605

5. Glutamine Phosphoribosyldiphosphate Amidotransferase, EC 2.4.2.14
   L-glutamine + H2O + 5-Phospho-alpha-D-ribose 1-diphosphate → L-glutamate + Diphosphate + 5-Phospho-beta-D-ribosylamine  (cytosol)
   Genes: g.242501.CDS.2152 or (g.242501.CDS.3951 or g.242501.CDS.4299)

6. phosphoribosylglycinamide synthetase, EC 6.3.4.13
   ATP + Glycine + 5-Phospho-beta-D-ribosylamine → ADP + N1-(5-Phospho-D-ribosyl)glycinamide + H+ + phosphate  (cytosol)
   Genes: g.242501.CDS.215

7. phosphoribosylglycinamide formyltransferase, irreversible, EC 2.1.2.2
   10-Formyltetrahydrofolate + N1-(5-Phospho-D-ribosyl)glycinamide → N2-Formyl-N1-(5-phospho-D-ribosyl)glycinamide + H+ + 5,6,7,8-Tetrahydrofolate  (cytosol)
   Genes: g.242501.CDS.2143 or g.242501.CDS.2143

8. Phosphoribosylformylglycinamidine Synthase, EC 6.3.5.3
   ATP + N2-Formyl-N1-(5-phospho-D-ribosyl)glycinamide + L-glutamine + H2O → ADP + 2-(Formamido)-N1-(5-phospho-D-ribosyl)acetamidine + L-glutamate + H+ + phosphate  (cytosol)
   Genes: g.242501.CDS.2694 and unknown gene and g.242501.CDS.2694

9. phosphoribosylaminoimidazole synthase, EC 6.3.3.1
   ATP + 2-(Formamido)-N1-(5-phospho-D-ribosyl)acetamidine → ADP + 5-amino-1-(5-phospho-D-ribosyl)imidazole + 2 H+ + phosphate  (cytosol)
   Genes: g.242501.CDS.2454 or g.242501.CDS.2454

10. Phosphoribosylaminoimidazole carboxylase, EC 4.1.1.21
   5-amino-1-(5-phospho-D-ribosyl)imidazole + ATP + Bicarbonate → 5-amino-1-(5-phospho-D-ribosyl)imidazole-4-carboxylate + ADP + H+ + phosphate  (cytosol)
   Genes: g.242501.CDS.4677 and g.242501.CDS.3952

11. phosphoribosylaminoimidazolesuccinocarboxamide synthase, EC 6.3.2.6
   5-amino-1-(5-phospho-D-ribosyl)imidazole-4-carboxylate + L-aspartate + ATP → (S)-2-[5-Amino-1-(5-phospho-D-ribosyl)imidazole-4-carboxamido]succinate + ADP + H+ + phosphate  (cytosol)
   Genes: g.242501.CDS.2728 or g.242501.CDS.2454

12. GAR transformylase-T, EC 2.1.2.-
   ATP + Formate + N1-(5-Phospho-D-ribosyl)glycinamide → ADP + N2-Formyl-N1-(5-phospho-D-ribosyl)glycinamide + H+ + phosphate  (cytosol)
   Genes: g.242501.CDS.2606

13. Insosine Kinase, EC 2.7.1.73
   ATP + Inosine → ADP + H+ + IMP  (cytosol)
   Genes: g.242501.CDS.4930